MapMan bin: Redox homeostasis > thiol-based redox regulation > peroxiredoxin activities > type-2 peroxiredoxin (PrxII)
Species: Cardamine hirsuta
Database: MapMan bin assignment (PLAZA 5.0)
Identifier: 10.4.2.4
Parent bin: Redox homeostasis > thiol-based redox regulation > peroxiredoxin activities

Genes assigned to this bin (3):
- CARHR057920
- CARHR080550
- CARHR162860
